Cell wall organisation > hemicellulose > xyloglucan > biosynthesis > galactosyltransferase (XLT2)
Asparagus officinalis, MapMan bin assignment (PLAZA 5.0)

Identifier: 21.2.1.1.6
Parent bin: Cell wall organisation > hemicellulose > xyloglucan > biosynthesis

Genes assigned to this bin (1):
- evm.TU.AsparagusV1_07.178.V1.1
